A KEGG organism pathway
Organism: Yarrowia lipolytica (Eukaryotes > Fungi > Ascomycetes > Dipodascomycetes)
Derived from the reference map by orthology, which does not show that the pathway is active here.

Reaction sequence 1:
(1) L-Aspartate => 4-Phospho-L-aspartate. ATP + L-Aspartate <=> ADP + 4-Phospho-L-aspartate (R00480, EC 2.7.2.4). Catalysed by aspartate kinase: YALI2_D00879g (2910365).
(2) 4-Phospho-L-aspartate => L-Aspartate 4-semialdehyde. L-Aspartate 4-semialdehyde + Orthophosphate + NADP+ <=> 4-Phospho-L-aspartate + NADPH + H+ (R02291, EC 1.2.1.11). Catalysed by aspartate-semialdehyde dehydrogenase: YALI2_D00843g (2910253).
(3) L-Aspartate 4-semialdehyde <=> L-Homoserine. L-Homoserine + NAD+ <=> L-Aspartate 4-semialdehyde + NADH + H+ (R01773, EC 1.1.1.3). Catalysed by homoserine dehydrogenase: YALI2_D01103g (2910416). Alternatively: L-Homoserine + NADP+ <=> L-Aspartate 4-semialdehyde + NADPH + H+ (R01775, EC 1.1.1.3). Catalysed by homoserine dehydrogenase: YALI2_D01103g.
(4) L-Homoserine => O-Phospho-L-homoserine. ATP + L-Homoserine <=> ADP + O-Phospho-L-homoserine (R01771, EC 2.7.1.39). Catalysed by homoserine kinase: YALI2_F00268g (2907881).
(5) O-Phospho-L-homoserine => L-Threonine. O-Phospho-L-homoserine + H2O <=> L-Threonine + Orthophosphate (R01466, EC 4.2.3.1). Catalysed by threonine synthase: YALI2_E01055g (2908784).

Reaction sequence 2:
(1) 3-Phospho-D-glycerate <=> 3-Phosphonooxypyruvate. 3-Phospho-D-glycerate + NAD+ <=> 3-Phosphonooxypyruvate + NADH + H+ (R01513, EC 1.1.1.95). Catalysed by D-3-phosphoglycerate dehydrogenase / 2-oxoglutarate reductase: YALI2_F00781g (2908991).
(2) 3-Phosphonooxypyruvate <=> O-Phospho-L-serine. O-Phospho-L-serine + 2-Oxoglutarate <=> 3-Phosphonooxypyruvate + L-Glutamate (R04173, EC 2.6.1.52). Catalysed by phosphoserine aminotransferase: YALI2_F00856g (2908388).
(3) O-Phospho-L-serine => L-Serine. O-Phospho-L-serine + H2O <=> L-Serine + Orthophosphate (R00582, EC 3.1.3.3). Catalysed by phosphoserine phosphatase: YALI2_C00671g (2906633).

Reaction sequence 3:
(1) Glycine + Lipoylprotein <=> [Protein]-S8-aminomethyldihydrolipoyllysine + CO2 (R03425, EC 1.4.4.2). Catalysed by glycine cleavage system P protein (glycine dehydrogenase): YALI2_A00154g (2905991).
(2) [Protein]-S8-aminomethyldihydrolipoyllysine + Tetrahydrofolate <=> Dihydrolipoylprotein + 5,10-Methylenetetrahydrofolate + Ammonia (R04125, EC 2.1.2.10). Catalysed by glycine cleavage system T protein (aminomethyltransferase): YALI2_F00053g (2907779).
(3) Dihydrolipoylprotein => Lipoylprotein. Dihydrolipoylprotein + NAD+ <=> Lipoylprotein + NADH + H+ (R03815, EC 1.8.1.4). Catalysed by dihydrolipoyl dehydrogenase: YALI2_D00728g (2910150).
(4) From the substrate of step 2: Glycine + Tetrahydrofolate => Ammonia + 5,10-Methylenetetrahydrofolate. Glycine + Tetrahydrofolate + NAD+ <=> 5,10-Methylenetetrahydrofolate + Ammonia + CO2 + NADH + H+ (R01221, EC 1.4.1.27). Catalysed by glycine cleavage system P protein (glycine dehydrogenase): YALI2_A00154g; dihydrolipoyl dehydrogenase: YALI2_D00728g; glycine cleavage system T protein (aminomethyltransferase): YALI2_F00053g; glycine cleavage system H protein: YALI2_E00007g (2912864).

Reaction sequence 4:
(1) L-Serine + L-Homocysteine => L-Cystathionine. L-Serine + L-Homocysteine <=> L-Cystathionine + H2O (R01290, EC 4.2.1.22). Catalysed by cystathionine beta-synthase: YALI2_E00190g (2912520).
(2) L-Cystathionine <=> L-Cysteine. L-Cystathionine + H2O <=> L-Cysteine + Ammonia + 2-Oxobutanoate (R01001, EC 4.4.1.1). Catalysed by cystathionine gamma-lyase: YALI2_F00114g (2908468).

Further reactions:
* Glycine <=> L-Serine. 5,10-Methylenetetrahydrofolate + Glycine + H2O <=> Tetrahydrofolate + L-Serine (R00945, EC 2.1.2.1). Catalysed by glycine hydroxymethyltransferase: YALI2_D00470g (2910775), YALI2_E01433g (2911591).
* L-Serine => Pyruvate. L-Serine <=> Pyruvate + Ammonia (R00220, EC 4.3.1.17, 4.3.1.19). Catalysed by threonine dehydratase: YALI2_D01079g (2910530); L-serine/L-threonine ammonia-lyase: YALI2_C00759g (2906629), YALI2_E01553g (2912595).
* L-Threonine <=> Glycine. L-Threonine <=> Glycine + Acetaldehyde (R00751, EC 4.1.2.48). Catalysed by threonine aldolase: YALI2_A00341g (2906427).
* Glycine => Glyoxylate. Glycine + H2O + Oxygen <=> Glyoxylate + Ammonia + Hydrogen peroxide (R00366, EC 1.4.3.3). Catalysed by D-amino-acid oxidase: YALI2_F00777g (2909003), YALI2_E01352g (2911832), YALI2_E00907g (2907652), YALI2_E00856g (2907946).
* Aminoacetone => Methylglyoxal. Aminoacetone + H2O + Oxygen <=> Methylglyoxal + Ammonia + Hydrogen peroxide (R02529, EC 1.4.3.21). Catalysed by primary-amine oxidase: YALI2_A00255g (2906052), YALI2_B00448g (2909556), YALI2_B00296g (2909633).
* Glycine <=> Glyoxylate. Glycine + 2-Oxoglutarate <=> Glyoxylate + L-Glutamate (R00372, EC 2.6.1.44). Catalysed by alanine-glyoxylate transaminase / serine-glyoxylate transaminase / serine-pyruvate transaminase: YALI2_E00330g (2911630).
* Glycine => 5-Aminolevulinate. Succinyl-CoA + Glycine <=> 5-Aminolevulinate + CoA + CO2 (R00830, EC 2.3.1.37). Catalysed by 5-aminolevulinate synthase: YALI2_C00102g (2909236).
* Glycine <=> L-Allothreonine. L-Allothreonine <=> Glycine + Acetaldehyde (R06171, EC 4.1.2.48). Catalysed by threonine aldolase: YALI2_A00341g.
* L-Allothreonine => L-2-Amino-3-oxobutanoic acid. L-Allothreonine + NADP+ <=> L-2-Amino-3-oxobutanoic acid + NADPH + H+ (R10851, EC 1.1.1.381). Catalysed by 3-hydroxy acid dehydrogenase / malonic semialdehyde reductase: YALI2_C01052g (2910028).
* L-Threonine => 2-Oxobutanoate. L-Threonine <=> 2-Oxobutanoate + Ammonia (R00996, EC 4.3.1.19). Catalysed by threonine dehydratase: YALI2_D01079g; L-serine/L-threonine ammonia-lyase: YALI2_C00759g, YALI2_E01553g.
* L-Serine <=> Hydroxypyruvate. L-Serine + Pyruvate <=> Hydroxypyruvate + L-Alanine (R00585, EC 2.6.1.51). Catalysed by alanine-glyoxylate transaminase / serine-glyoxylate transaminase / serine-pyruvate transaminase: YALI2_E00330g.
* L-Serine <=> Glycine. L-Serine + Glyoxylate <=> Hydroxypyruvate + Glycine (R00588, EC 2.6.1.45). Catalysed by alanine-glyoxylate transaminase / serine-glyoxylate transaminase / serine-pyruvate transaminase: YALI2_E00330g.
* D-Serine <=> Pyruvate. D-Serine <=> Pyruvate + Ammonia (R00221, EC 4.3.1.18). Catalysed by D-serine ammonia-lyase: YALI2_D00812g (2910167).
* L-Serine => L-Cysteine. L-Serine + Hydrogen sulfide <=> L-Cysteine + H2O (R00891, EC 4.2.1.22). Catalysed by cystathionine beta-synthase: YALI2_E00190g.
* L-Serine => Phosphatidylserine. CDP-diacylglycerol + L-Serine <=> CMP + Phosphatidylserine (R01800, EC 2.7.8.8). Catalysed by CDP-diacylglycerol---serine O-phosphatidyltransferase: YALI2_D00162g (2910708).
* L-Serine => L-Tryptophan. L-Serine + Indoleglycerol phosphate <=> L-Tryptophan + D-Glyceraldehyde 3-phosphate + H2O (R02722, EC 4.2.1.20). Catalysed by tryptophan synthase: YALI2_E01010g (2908896).
* D-Glycerate => 3-Phospho-D-glycerate. ATP + D-Glycerate <=> ADP + 3-Phospho-D-glycerate (R01514, EC 2.7.1.31). Catalysed by D-glycerate 3-kinase: YALI2_A00646g (2905739).
* 2-Phospho-D-glycerate <=> 3-Phospho-D-glycerate (R01518, EC 5.4.2.11). Catalysed by 2,3-bisphosphoglycerate-dependent phosphoglycerate mutase: YALI2_B00050g (2907141).

Compounds on the reference map, across all species:
CO2; Ammonia; Pyruvate; Glycine; Glyoxylate; L-Aspartate; L-Serine; L-Tryptophan; L-Cysteine; Tetrahydrofolate; 2-Oxobutanoate; Choline; 5,10-Methylenetetrahydrofolate; Hydroxypyruvate; L-Threonine; 3-Phospho-D-glycerate; Sarcosine; D-Glycerate; L-Homoserine; Creatine; 5-Aminolevulinate; L-Aspartate 4-semialdehyde; Methylglyoxal; Betaine aldehyde; Guanidinoacetate; 2-Phospho-D-glycerate; Betaine; D-Serine; 1,3-Diaminopropane; O-Phospho-L-serine; N,N-Dimethylglycine; O-Phospho-L-homoserine; [Protein]-S8-aminomethyldihydrolipoyllysine; Aminoacetone; Lipoylprotein; L-Cystathionine; Phosphatidylserine; Dihydrolipoylprotein; 4-Phospho-L-aspartate; (R)-1-Aminopropan-2-ol; 3-Phosphonooxypyruvate; L-2,4-Diaminobutanoate; L-2-Amino-3-oxobutanoic acid; L-Allothreonine; Ectoine; N(gamma)-Acetyldiaminobutyrate; 5-Hydroxyectoine; N(alpha)-Acetyl-L-2,4-diaminobutyrate

Name of this pathway: Glycine, serine and threonine metabolism - Yarrowia lipolytica
KEGG pathway yli00260
Class: Metabolism > Amino acid metabolism

Serine is derived from 3-phospho-D-glycerate, an intermediate of glycolysis, and glycine is derived from serine. Threonine is an essential amino acid, which animals cannot synthesize. In bacteria and plants, threonine is derived from aspartate.

Modules complete in this genome:
* Serine biosynthesis, glycerate-3P => serine (M00020)
* Cysteine biosynthesis, homocysteine + serine => cysteine (M00338)
* Threonine biosynthesis, aspartate => homoserine => threonine (M00018)
* Glycine cleavage system (M00621)

Related pathways:
* Glycolysis / Gluconeogenesis; Citrate cycle (TCA cycle); Purine metabolism; Alanine, aspartate and glutamate metabolism; Cysteine and methionine metabolism; Valine, leucine and isoleucine biosynthesis; Lysine biosynthesis; Arginine and proline metabolism; Cyanoamino acid metabolism; D-Amino acid metabolism; Glycerophospholipid metabolism; Sphingolipid metabolism; Pyruvate metabolism; Glyoxylate and dicarboxylate metabolism; Propanoate metabolism; Methane metabolism; Porphyrin metabolism; Sulfur metabolism
